Tetrahydrofolate interconversion in Borrelia turcica IST7

Class: One-carbon metabolism. Proteins placed by automatic annotation (unreviewed entries).

Member: glycine hydroxymethyltransferase (EC 2.1.2.1). Genes: glyA (DB313_03135, A0A386PNS1)
  (6R)-5,10-methylene-5,6,7,8-tetrahydrofolate + glycine + H2O = (6S)-5,6,7,8-tetrahydrofolate + L-serine [RHEA:15481]
Member: methenyltetrahydrofolate cyclohydrolase (EC 3.5.4.9); methylenetetrahydrofolate dehydrogenase (NADP(+)) (EC 1.5.1.5). Genes: folD (DB313_00145, A0A386PLI4)
  (6R)-5,10-methenyltetrahydrofolate + H2O = (6R)-10-formyltetrahydrofolate + H(+) [RHEA:23700]
  (6R)-5,10-methylene-5,6,7,8-tetrahydrofolate + NADP(+) = (6R)-5,10-methenyltetrahydrofolate + NADPH [RHEA:22812]
